Organism: Vibrio azureus NBRC 104587. Proteins placed by automatic annotation (unreviewed entries).

Sub-pathway: L-serine from 3-phospho-D-glycerate
Step 1 of 3: phosphoglycerate dehydrogenase (EC 1.1.1.95); 2-oxoglutarate reductase (EC 1.1.1.399). Genes: serA (VAZ01S_046_00090, U3C539)
  (2R)-3-phosphoglycerate + NAD(+) = 3-phosphooxypyruvate + NADH + H(+) [RHEA:12641]
  (R)-2-hydroxyglutarate + NAD(+) = 2-oxoglutarate + NADH + H(+) [RHEA:49612]
Step 2 of 3: phosphoserine transaminase (EC 2.6.1.52). Genes: serC (VAZ01S_106_00030, U3CIB2)
  O-phospho-L-serine + 2-oxoglutarate = 3-phosphooxypyruvate + L-glutamate [RHEA:14329]
  4-(phosphooxy)-L-threonine + 2-oxoglutarate = (R)-3-hydroxy-2-oxo-4-phosphooxybutanoate + L-glutamate [RHEA:16573]
Step 3 of 3: phosphoserine phosphatase (EC 3.1.3.3). Genes: serB (VAZ01S_010_00380, U3AKU2)
  O-phospho-L-serine + H2O = L-serine + phosphate [RHEA:21208]
  O-phospho-D-serine + H2O = D-serine + phosphate [RHEA:24873]

Pathway: L-serine biosynthesis (amino-acid biosynthesis) in Vibrio azureus NBRC 104587.
